Organism: Morus notabilis
Source: PlantRegMap
Method: promoter motif matches that lie in conserved elements or pass the FunTFBS conservation filter

Targets with a functional binding site (FunTFBS) (18):
L484_005288, L484_017546, L484_002892, L484_016168, L484_003850, L484_021027, L484_014162, L484_020803, L484_025289, L484_012915, L484_001004, L484_021083, hypothetical, L484_020521, L484_015540, L484_022075, L484_013589, L484_006553

Targets with a motif in a conserved element (34):
L484_000839, L484_002711, L484_003491, L484_003837, L484_005188, L484_005489, L484_006216, L484_006646, L484_008684, L484_009249, L484_009824, L484_013033, L484_013124, L484_013149, L484_014108, L484_014859, L484_015235, L484_016935, L484_017826, L484_017837, L484_018244, L484_020237, L484_020804, L484_022080, L484_022438,
L484_022901, L484_023628, L484_024773, L484_025255, L484_025772, L484_025773, L484_026364, L484_026799, L484_027009

Regulon: L484_003850 targets
